Protein glycosylation in Torulaspora delbrueckii

Class: Protein modification. Proteins placed by automatic annotation (unreviewed entries).

Member: UDP-N-acetylglucosamine--dolichyl-phosphate N-acetylglucosaminephosphotransferase (EC 2.7.8.15). Genes: TDEL0B03960 (TDEL_0B03960, G8ZPI1)
  a di-trans,poly-cis-dolichyl phosphate + UDP-N-acetyl-alpha-D-glucosamine = an N-acetyl-alpha-D-glucosaminyl-diphospho-di-trans,poly-cis-dolichol + UMP [RHEA:13289]
Member: chitobiosyldiphosphodolichol beta-mannosyltransferase (EC 2.4.1.142). Genes: TDEL0C05030 (TDEL_0C05030, G8ZSA0)
  an N,N'-diacetylchitobiosyl-diphospho-di-trans,poly-cis-dolichol + GDP-alpha-D-mannose = a beta-D-Man-(1->4)-beta-D-GlcNAc-(1->4)-alpha-D-GlcNAc-diphospho-di-trans,poly-cis-dolichol + GDP + H(+) [RHEA:13865]
Member: dolichyl-phosphate-mannose--protein mannosyltransferase (EC 2.4.1.109). Genes: TDEL0D00380 (TDEL_0D00380, G8ZSM8), TDEL0E02980 (TDEL_0E02980, G8ZV97), TDEL0G02920 (TDEL_0G02920, G8ZXP2), TDEL0H03750 (TDEL_0H03750, G9A040)
  a di-trans,poly-cis-dolichyl beta-D-mannosyl phosphate + L-seryl-[protein] = 3-O-(alpha-D-mannosyl)-L-seryl-[protein] + a di-trans,poly-cis-dolichyl phosphate + H(+) [RHEA:17377]
  a di-trans,poly-cis-dolichyl beta-D-mannosyl phosphate + L-threonyl-[protein] = 3-O-(alpha-D-mannosyl)-L-threonyl-[protein] + a di-trans,poly-cis-dolichyl phosphate + H(+) [RHEA:53396]
Member: dolichyl-phosphate beta-D-mannosyltransferase (EC 2.4.1.83). Genes: TDEL0H00310 (TDEL_0H00310, G8ZZ46)
  a di-trans,poly-cis-dolichyl phosphate + GDP-alpha-D-mannose = a di-trans,poly-cis-dolichyl beta-D-mannosyl phosphate + GDP [RHEA:21184]
Member: dolichyl-diphosphooligosaccharide--protein glycotransferase (EC 2.4.99.18). Genes: TDEL0F02490 (TDEL_0F02490, G8ZWR6)
  a di-trans,poly-cis-dolichyl diphosphooligosaccharide + L-asparaginyl-[protein] = N(4)-(oligosaccharide-(1->4)-N-acetyl-beta-D-glucosaminyl-(1->4)-N-acetyl-beta-D-glucosaminyl)-L-asparaginyl-[protein] + a di-trans,poly-cis-dolichyl diphosphate + H(+) [RHEA:22980]
Member: GDP-Man:Man1GlcNAc2-PP-dolichol alpha-1,3-mannosyltransferase (EC 2.4.1.132); GDP-Man:Man2GlcNAc2-PP-dolichol alpha-1,6-mannosyltransferase (EC 2.4.1.257). Genes: TDEL0E05270 (TDEL_0E05270, G8ZVX6)
  a beta-D-Man-(1->4)-beta-D-GlcNAc-(1->4)-alpha-D-GlcNAc-diphospho-di-trans,poly-cis-dolichol + GDP-alpha-D-mannose = an alpha-D-Man-(1->3)-beta-D-Man-(1->4)-beta-D-GlcNAc-(1->4)-alpha-D-GlcNAc-diphospho-di-trans,poly-cis-dolichol + GDP + H(+) [RHEA:29515]
  an alpha-D-Man-(1->3)-beta-D-Man-(1->4)-beta-D-GlcNAc-(1->4)-alpha-D-GlcNAc-diphospho-di-trans,poly-cis-dolichol + GDP-alpha-D-mannose = an alpha-D-Man-(1->3)-[alpha-D-Man-(1->6)]-beta-D-Man-(1->4)-beta-D-GlcNAc-(1->4)-alpha-D-GlcNAc-diphospho-di-trans,poly-cis-dolichol + GDP + H(+) [RHEA:29519]
Member: GDP-Man:Man3GlcNAc2-PP-dolichol alpha-1,2-mannosyltransferase (EC 2.4.1.131). Genes: TDEL0C03950 (TDEL_0C03950, G8ZRZ2)
  an alpha-D-Man-(1->3)-[alpha-D-Man-(1->6)]-beta-D-Man-(1->4)-beta-D-GlcNAc-(1->4)-alpha-D-GlcNAc-diphospho-di-trans,poly-cis-dolichol + 2 GDP-alpha-D-mannose = an alpha-D-Man-(1->2)-alpha-D-Man-(1->2)-alpha-D-Man-(1->3)-[alpha-D-Man-(1->6)]-beta-D-Man-(1->4)-beta-D-GlcNAc-(1->4)-alpha-D-GlcNAc-diphospho-di-trans,poly-cis-dolichol + 2 GDP + 2 H(+) [RHEA:29523]
Member: dolichyl-P-Man:Man5GlcNAc2-PP-dolichol alpha-1,3-mannosyltransferase (EC 2.4.1.258). Genes: TDEL0C02670 (TDEL_0C02670, G8ZRL4)
  an alpha-D-Man-(1->2)-alpha-D-Man-(1->2)-alpha-D-Man-(1->3)-[alpha-D-Man-(1->6)]-beta-D-Man-(1->4)-beta-D-GlcNAc-(1->4)-alpha-D-GlcNAc-diphospho-di-trans,poly-cis-dolichol + a di-trans,poly-cis-dolichyl beta-D-mannosyl phosphate = an alpha-D-Man-(1->2)-alpha-D-Man-(1->2)-alpha-D-Man-(1->3)-[alpha-D-Man-(1->3)-alpha-D-Man-(1->6)]-beta-D-Man-(1->4)-beta-D-GlcNAc-(1->4)-alpha-D-GlcNAc-diphospho-di-trans,poly-cis-dolichol + a di-trans,poly-cis-dolichyl phosphate + H(+) [RHEA:29527]
Member: dolichyl-P-Man:Man7GlcNAc2-PP-dolichol alpha-1,6-mannosyltransferase (EC 2.4.1.260). Genes: TDEL0A07530 (TDEL_0A07530, G8ZN91)
  an alpha-D-Man-(1->2)-alpha-D-Man-(1->2)-alpha-D-Man-(1->3)-[alpha-D-Man-(1->2)-alpha-D-Man-(1->3)-alpha-D-Man-(1->6)]-beta-D-Man-(1->4)-beta-D-GlcNAc-(1->4)-alpha-D-GlcNAc-diphospho-di-trans,poly-cis-dolichol + a di-trans,poly-cis-dolichyl beta-D-mannosyl phosphate = an alpha-D-Man-(1->2)-alpha-D-Man-(1->2)-alpha-D-Man-(1->3)-[alpha-D-Man-(1->2)-alpha-D-Man-(1->3)-[alpha-D-Man-(1->6)]-alpha-D-Man-(1->6)]-beta-D-Man-(1->4)-beta-D-GlcNAc-(1->4)-alpha-D-GlcNAc-diphospho-di-trans,poly-cis-dolichol + a di-trans,poly-cis-dolichyl phosphate + H(+) [RHEA:29535]
Member: dolichyl-P-Glc:Glc2Man9GlcNAc2-PP-dolichol alpha-1,2-glucosyltransferase (EC 2.4.1.256). Genes: TDEL0G01240 (TDEL_0G01240, G8ZYL6)
  an alpha-D-Glc-(1->3)-alpha-D-Glc-(1->3)-alpha-D-Man-(1->2)-alpha-D-Man-(1->2)-alpha-D-Man-(1->3)-[alpha-D-Man-(1->2)-alpha-D-Man-(1->3)-[alpha-D-Man-(1->2)-alpha-D-Man-(1->6)]-alpha-D-Man-(1->6)]-beta-D-Man-(1->4)-beta-D-GlcNAc-(1->4)-alpha-D-GlcNAc-diphospho-di-trans,poly-cis-dolichol + a di-trans,poly-cis-dolichyl beta-D-glucosyl phosphate = a alpha-D-Glc-(1->2)-alpha-D-Glc-(1->3)-alpha-D-Glc-(1->3)-alpha-D-Man-(1->2)-alpha-D-Man-(1->2)-alpha-D-Man-(1->3)-[alpha-D-Man-(1->2)-alpha-D-Man-(1->3)-[alpha-D-Man-(1->2)-alpha-D-Man-(1->6)]-alpha-D-Man-(1->6)]-beta-D-Man-(1->4)-beta-D-GlcNAc-(1->4)-alpha-D-GlcNAc-diphospho-di-trans,poly-cis-dolichol + a di-trans,poly-cis-dolichyl phosphate + H(+) [RHEA:29543]
Member: dolichyl-P-Glc:Glc1Man9GlcNAc2-PP-dolichol alpha-1,3-glucosyltransferase (EC 2.4.1.265). Genes: TDEL0B02540 (TDEL_0B02540, G8ZP39)
  an alpha-D-Glc-(1->3)-alpha-D-Man-(1->2)-alpha-D-Man-(1->2)-alpha-D-Man-(1->3)-[alpha-D-Man-(1->2)-alpha-D-Man-(1->3)-[alpha-D-Man-(1->2)-alpha-D-Man-(1->6)]-alpha-D-Man-(1->6)]-beta-D-Man-(1->4)-beta-D-GlcNAc-(1->4)-alpha-D-GlcNAc-diphospho-di-trans,poly-cis-dolichol + a di-trans,poly-cis-dolichyl beta-D-glucosyl phosphate = an alpha-D-Glc-(1->3)-alpha-D-Glc-(1->3)-alpha-D-Man-(1->2)-alpha-D-Man-(1->2)-alpha-D-Man-(1->3)-[alpha-D-Man-(1->2)-alpha-D-Man-(1->3)-[alpha-D-Man-(1->2)-alpha-D-Man-(1->6)]-alpha-D-Man-(1->6)]-beta-D-Man-(1->4)-beta-D-GlcNAc-(1->4)-alpha-D-GlcNAc-diphospho-di-trans,poly-cis-dolichol + a di-trans,poly-cis-dolichyl phosphate + H(+) [RHEA:31307]
Member: ditrans,polycis-polyprenyl diphosphate synthase [(2E,6E)-farnesyl diphosphate specific] (EC 2.5.1.87). Genes: TDEL0C02380 (TDEL_0C02380, G8ZRI5)
  n isopentenyl diphosphate + (2E,6E)-farnesyl diphosphate = a di-trans,poly-cis-polyprenyl diphosphate + n diphosphate [RHEA:53008]
Member: dolichyl-phosphate-mannose--protein mannosyltransferase (EC 2.4.1.109). Genes: TDEL0E04890 (TDEL_0E04890, G8ZVT8)
  a di-trans,poly-cis-dolichyl beta-D-mannosyl phosphate + L-threonyl-[protein] = 3-O-(alpha-D-mannosyl)-L-threonyl-[protein] + a di-trans,poly-cis-dolichyl phosphate + H(+) [RHEA:53396]
  a di-trans,poly-cis-dolichyl beta-D-mannosyl phosphate + L-seryl-[protein] = 3-O-(alpha-D-mannosyl)-L-seryl-[protein] + a di-trans,poly-cis-dolichyl phosphate + H(+) [RHEA:17377]
Member: polyprenal reductase (EC 1.3.1.94). Genes: TDEL0H02090 (TDEL_0H02090, G8ZZM4)
  a di-trans,poly-cis-dolichal + NADP(+) = a di-trans,poly-cis-polyprenal + NADPH + H(+) [RHEA:80727]
Other members. Genes: TDEL0A00670 (TDEL_0A00670, G8ZLA5), TDEL0D02710 (TDEL_0D02710, G8ZTB1), TDEL0E03640 (TDEL_0E03640, G8ZVG3), TDEL0E04150 (TDEL_0E04150, G8ZVL4), TDEL0F01350 (TDEL_0F01350, G8ZWF2), TDEL0G03050 (TDEL_0G03050, G8ZXQ5), TDEL0G04470 (TDEL_0G04470, G8ZY47), TDEL0H03030 (TDEL_0H03030, G8ZZW8), TDEL0H03940 (TDEL_0H03940, G9A059)
